Pathway: ABC transporters - Candidatus Endolissoclinum faulkneri L2
KEGG pathway thal02010
Organism: Candidatus Endolissoclinum faulkneri L2 (Prokaryotes > Bacteria > Alphaproteobacteria > Endolissoclinum)
The steps and any description are KEGG's general ones. This genome's genes are matched to them by orthology.
Class: Environmental Information Processing > Membrane transport

Interactions and regulation (reference wiring, genes placed by orthology)
Key: -> activation, -| inhibition, => induced expression, =| repressed expression, --- binding, -+- dissociation, ..> indirect effect, -/- lost interaction, ... state change.
Orthophosphate is linked to the complex of pstB + pstA + pstC + pstS (relation type not given)
Lipopolysaccharide is linked to the complex of A1OE_201 [wzt] + A1OE_202 [wzm] (relation type not given)
Fe3+ is linked to the complex of A1OE_988 [afuC] + A1OE_1388 [afuB] + futA1 (relation type not given)
Lipoprotein is linked to the complex of A1OE_931 [lolD] + A1OE_930 [lolC_E_F] (relation type not given)
Lipopolysaccharide is linked to the complex of A1OE_1523 [lptB] + A1OE_905 [lptG] + A1OE_904 [lptF] (relation type not given)
Heme is linked to the complex of ccmA + ccmB + ccmC (relation type not given)
Maltose/Maltodextrin is linked to A1OE_888 [malK] (relation type not given)
Galactose oligosaccharide/Cyclomaltodextrin/Maltodextrin is linked to A1OE_888 [malK] (relation type not given)
L-Valine/L-Leucine/L-Isoleucine is linked to the complex of A1OE_798 [livF] + A1OE_799 [livG] + A1OE_796 [livM] + A1OE_797 [livH] + A1OE_1016 [livK] (relation type not given)
Mannitol/D-Sorbitol is linked to A1OE_888 [malK] (relation type not given)
alpha,alpha-Trehalose/Maltose is linked to the complex of A1OE_888 [malK] + A1OE_887 [thuG] + A1OE_886 [thuF] + A1OE_885 [thuE] (relation type not given)
Phospholipid is linked to the complex of A1OE_1054 [mlaF] + A1OE_1053 [mlaE] + A1OE_749 [mlaC] + A1OE_1186 [mlaD] (relation type not given)

Genes
futA1 (A1OE_755): iron uptake protein A1 [K02012]
A1OE_1388: binding--dependent transport system inner membrane component family protein [K02011]
A1OE_988: ABC transporter family protein [K02010; EC 7.2.2.7]
A1OE_888: ABC transporter family protein [K10111; EC 7.5.2.-]
A1OE_885: putative ABC transporter-binding protein [K10236]
A1OE_886: binding--dependent transport system inner membrane component family protein [K10237]
A1OE_887: binding--dependent transport system inner membrane component family protein [K10238]
A1OE_749: toluene tolerance, Ttg2 family protein [K07323]
A1OE_1186: mce related family protein [K02067]
A1OE_1053: conserved hypothetical family protein [K02066]
A1OE_1054: ABC transporter family protein [K02065]
pstS (A1OE_1066): phosphate ABC transporter, periplasmic phosphate-binding protein [K02040]
pstC (A1OE_1064): phosphate ABC transporter, permease protein PstC [K02037]
pstA (A1OE_1063): phosphate ABC transporter, permease protein PstA [K02038]
pstB (A1OE_1062): phosphate ABC transporter, ATP-binding protein [K02036; EC 7.3.2.1]
A1OE_1016: receptor ligand binding region family protein [K01999]
A1OE_797: branched-chain amino acid transport system / permease component family protein [K01997]
A1OE_796: branched-chain amino acid transport system / permease component family protein [K01998]
A1OE_799: ABC transporter family protein [K01995]
A1OE_798: ABC transporter family protein [K01996]
A1OE_202: ABC-2 type transporter family protein [K09690]
A1OE_201: ABC transporter family protein [K09691; EC 7.5.2.14]
A1OE_930: liporeleasing system, transmembrane, LolC/E family protein [K09808]
A1OE_931: ABC transporter family protein [K09810; EC 7.6.2.-]
A1OE_533: ccmD [K02196]
ccmC (A1OE_532): heme exporter CcmC family protein [K02195]
ccmB (A1OE_528): heme exporter protein CcmB [K02194]
ccmA (A1OE_563): heme ABC exporter, ATP-binding protein CcmA [K02193; EC 7.6.2.5]
A1OE_904: hypothetical protein [K07091]
A1OE_905: hypothetical protein [K11720]
A1OE_1523: ABC transporter family protein [K06861; EC 7.5.2.5]
A1OE_969: ABC transporter transmembrane region family protein [K11085; EC 7.5.2.6]
A1OE_1424: ABC transporter transmembrane region family protein [K24821]
